MapMan bin: Protein translocation > chloroplast > inner envelope TIC translocation system > TIC-20 complex
Species: Setaria italica
Database: MapMan bin assignment (PLAZA 5.0)
Identifier: 23.1.3.1
Parent bin: Protein translocation > chloroplast > inner envelope TIC translocation system
Child terms with annotated genes: Protein translocation > chloroplast > inner envelope TIC translocation system > TIC-20 complex > component Tic20-I/IV (2)

Protein translocation > chloroplast > inner envelope TIC translocation system > TIC-20 complex > component Tic20-I/IV (2):
- Seita.1G232300
- Seita.2G357700
